Organism: Accipiter nisus. Proteins placed by automatic annotation (unreviewed entries).

Sub-pathway: GDP-L-fucose from GDP-alpha-D-mannose
Step 1 of 2: GDP-mannose 4,6-dehydratase (EC 4.2.1.47). Genes: ENSANIG00000017574.1 (A0A8B9NLE1)
  GDP-alpha-D-mannose = GDP-4-dehydro-alpha-D-rhamnose + H2O [RHEA:23820]
Step 2 of 2: GDP-L-fucose synthase (EC 1.1.1.271). Genes: ENSANIG00000016353.1 (A0A8B9NKA5)
  GDP-beta-L-fucose + NADP(+) = GDP-4-dehydro-alpha-D-rhamnose + NADPH + H(+) [RHEA:18885]

Pathway: GDP-L-fucose biosynthesis via de novo pathway (nucleotide-sugar biosynthesis) in Accipiter nisus.
